One subsystem of EMBL GEMs Clostridium arbusti SL206, a genome-scale metabolic model of Clostridium arbusti SL206: 26 reactions and 25 genes.
The model file names no subsystems; reactions are grouped by the subsystem or pathway that their identifiers have in BiGG, VMH, KEGG or MetaCyc, so a group may be only a fragment of its pathway.

- 4-Aminobutanoate + 2-Oxoglutarate → L-Glutamate + Succinic semialdehyde in the cytosol. 4-aminobutyrate transaminase (EC 2.6.1.19), encoded by WP_010239123.1 or WP_010240360.1.
- Acetyl-CoA + L-Glutamate → N-Acetyl-L-glutamate + Coenzyme A + H+ in the cytosol. N-acetylglutamate synthase (EC 2.3.1.1), encoded by WP_010236764.1.
- N-Acetyl-L-glutamate + ATP → N-Acetyl-L-glutamyl 5-phosphate + ADP in the cytosol. Acetylglutamate kinase (EC 2.7.2.8), encoded by WP_010234700.1 or WP_010236770.1.
- N-Acetyl-L-glutamate 5-semialdehyde + Nicotinamide adenine dinucleotide phosphate + Phosphate ⇌ N-Acetyl-L-glutamyl 5-phosphate + H+ + Nicotinamide adenine dinucleotide phosphate - reduced in the cytosol. N-acetyl-g-glutamyl-phosphate reductase (EC 1.2.1.38), encoded by WP_010236768.1.
- N2-Acetyl-L-ornithine + 2-Oxoglutarate ⇌ N-Acetyl-L-glutamate 5-semialdehyde + L-Glutamate in the cytosol. Acetylornithine transaminase (EC 2.6.1.11), encoded by WP_010236774.1 or WP_010240360.1.
- N-Acetyl-L-glutamate 5-semialdehyde + H2O → Acetate + L-Glutamate 5-semialdehyde in the cytosol. N-acetylornithine deacetylase, encoded by WP_010237006.1.
- L-Glutamate 5-semialdehyde → 1-Pyrroline-5-carboxylate + H+ + H2O in the cytosol. L-glutamate 5-semialdehyde dehydratase (spontaneous), spontaneous (no gene).
- 1-Pyrroline-5-carboxylate + 2 H+ + Nicotinamide adenine dinucleotide phosphate - reduced → Nicotinamide adenine dinucleotide phosphate + L-Proline in the cytosol. Pyrroline-5-carboxylate reductase (EC 1.5.1.2), encoded by WP_010232819.1.
- 1-Pyrroline-5-carboxylate + 2 H+ + Nicotinamide adenine dinucleotide - reduced → Nicotinamide adenine dinucleotide + L-Proline in the cytosol. Pyrroline-5-carboxylate reductase(nadh) (EC 1.5.99.8), encoded by WP_010232819.1.
- ATP + L-Glutamate → ADP + L-Glutamate 5-phosphate in the cytosol. Glutamate 5-kinase (EC 2.7.2.11), encoded by WP_010232821.1.
- L-Glutamate 5-phosphate + H+ + Nicotinamide adenine dinucleotide phosphate - reduced → L-Glutamate 5-semialdehyde + Nicotinamide adenine dinucleotide phosphate + Phosphate in the cytosol. Glutamate-5-semialdehyde dehydrogenase (EC 1.2.1.41), encoded by WP_010232822.1.
- H+ + Nicotinamide adenine dinucleotide - reduced + Succinic semialdehyde ⇌ Gamma-hydroxybutyrate + Nicotinamide adenine dinucleotide in the cytosol. Gamma-hydroxybutyrate dehydrogenase (NADH) (EC 1.1.1.61), no gene assigned.
- H2O + Nicotinamide adenine dinucleotide + Succinic semialdehyde → 2 H+ + Nicotinamide adenine dinucleotide - reduced + Succinate in the cytosol. Succinate-semialdehyde dehydrogenase (NAD) (EC 1.2.1.24), encoded by WP_010234733.1 or WP_010238202.1.
- H2O + Nicotinamide adenine dinucleotide phosphate + Succinic semialdehyde → 2 H+ + Nicotinamide adenine dinucleotide phosphate - reduced + Succinate in the cytosol. Succinate-semialdehyde dehydrogenase (NADP) (EC 1.2.1.79), encoded by WP_010234733.1 or WP_010235573.1 or WP_010238815.1.
- N2-Acetyl-L-ornithine + H2O → Acetate + Ornithine in the cytosol. Acetylornithine deacetylase (EC 3.5.1.16), encoded by WP_010237006.1.
- Carbamoyl phosphate + Ornithine ⇌ L-Citrulline + H+ + Phosphate in the cytosol. Ornithine carbamoyltransferase (EC 2.1.3.3), encoded by WP_010238848.1.
- L-Aspartate + ATP + L-Citrulline → AMP + N(omega)-(L-Arginino)succinate + H+ + Diphosphate in the cytosol. Argininosuccinate synthase (EC 6.3.4.5), encoded by WP_010239935.1.
- N(omega)-(L-Arginino)succinate ⇌ L-Arginine + Fumarate in the cytosol. Argininosuccinate lyase (EC 4.3.2.1), encoded by WP_010239937.1.
- L-Arginine + H+ → Agmatine + CO2 in the cytosol. Arginine decarboxylase (EC 4.1.1.19), encoded by WP_010235700.1 or WP_010240876.1.
- H+ + Ornithine → CO2 + Putrescine in the cytosol. Ornithine Decarboxylase (EC 4.1.1.17), encoded by WP_010235700.1 or WP_010240876.1.
- 2-Oxoglutarate + Putrescine → 4-Aminobutanal + L-Glutamate in the cytosol. Putrescine Transaminase (EC 2.6.1.82), encoded by WP_010239123.1.
- S-Adenosylmethioninamine + Putrescine → 5-Methylthioadenosine + H+ + Spermidine in the cytosol. Spermidine synthase (EC 2.5.1.16), encoded by WP_010239474.1.
- 5-Methylthioadenosine + H2O → 5-Methylthio-D-ribose + Adenine in the cytosol. Methylthioadenosine nucleosidase (EC 3.2.2.9), encoded by WP_010237269.1.
- 2-Oxoglutarate + Ornithine → L-Glutamate + L-Glutamate 5-semialdehyde in the cytosol. Ornithine transaminase (EC 2.6.1.13), encoded by WP_010236774.1.
- S-Adenosyl-L-methionine + H+ → S-Adenosylmethioninamine + CO2 in the cytosol. Adenosylmethionine decarboxylase (EC 4.1.1.50), encoded by WP_010234069.1.
- 2 ATP + L-Glutamine + H2O + Bicarbonate → 2 ADP + Carbamoyl phosphate + L-Glutamate + 2 H+ + Phosphate in the cytosol. Carbamoyl-phosphate synthase (glutamine-hydrolysing) (EC 6.3.5.5), encoded by WP_010235641.1 and WP_010235643.1.

Subsystem: Arginine and proline metabolism